# Carbon fixation pathways in prokaryotes - Candidatus Vallotiella hemipterorum
KEGG pathway vtr00720
Organism: Candidatus Vallotiella hemipterorum (Prokaryotes > Bacteria > Betaproteobacteria > Vallotiella)
Projected from a reference pathway through KEGG orthologs, so not all of it need apply to this organism.
Class: Metabolism > Energy metabolism

Carbon fixation is an important pathway for autotrophs living in various environments. Plants and cyanobacteria fix CO2 as organic compounds using solar energy mainly by the reductive pentose phosphate cycle (also called Calvin cycle, Calvin-Benson cycle, or Calvin-Benson-Bassham cycle). There are, at least, five additional carbon fixation pathways known to exist in autotrophic bacteria and archaea, which differ in reducing compounds, energy source, and oxygen sensitivity of enzymes. (i) The reductive citric acid cycle (Arnon-Buchanan cycle) is found in microaerophiles and anaerobes, such as green sulfur bacteria. In one complete turn of this cycle, four molecules of CO2 are fixed by the enzymes that are sensitive to oxygen, resulting in the production of one molecule of oxaloacetate, which is itself an intermediate of the cycle. (ii) The reductive acetyl-CoA pathway (Wood-Ljungdahl pathway) is found in strictly anaerobic bacteria and archaea (Proteobacteria, Planctomycetes, Spirochaetes, and Euryarchaeota), some of which are methane-forming. A bifunctional enzyme, carbon monoxide dehydrogenase/acetyl-CoA synthase, catalyzes the reactions from CO2 to CO and from CO2 to a methyl group, and then to generate acetyl-CoA. (iii) The 3-hydroxypropionate bicycle is found in some green non-sulphur bacteria of the family Chloroflexaceae. In one complete turn of this bicycle, three molecules of bicarbonate are converted into one molecule of pyruvate. In addition, this bicycle provides the secondary benefit of useful intermediates for biosynthesis: acetyl-CoA, glyoxylate, and succinyl-CoA. (iv) The hydroxypropionate-hydroxybutyrate cycle is found in aerobic Crenarchaeota, Acidianus, Metallosphaera, and Sulfolobales. Some of the intermediates and the carboxylation reactions are the same as in the 3-hydroxypropionate bicycle. One complete turn of this cycle generates two molecules of acetyl-CoA, one of which is reutilized in the the cycle and the other is removed for cell material biosynthesis. (v) The dicarboxylate-hydroxybutyrate cycle was named after its intermediates: succinate (a kind of dicarboxylate) and hydroxybutyrate. This cycle has been found only in Ignicoccus hospitals, a strictly anaerobic hyperthermophilic archaea. Recent genome study suggests that this cycle may exist in Desulfurococcales (to which Ignicoccus belongs) and Thermoproteales (a taxon close to the origin of archaea). The first half of the cycle, from acetyl-CoA to succinate-CoA, corresponds to the reductive citric acid cycle and the latter half of the cycle, from succinate-CoA to two molecules of acetyl-CoA, corresponds to the hydroxypropionate-hydroxybutyrate cycle.

[Reactions]
- Acetyl-CoA => Malonyl-CoA. ATP + Acetyl-CoA + HCO3- <=> ADP + Orthophosphate + Malonyl-CoA (R00742, EC 6.4.1.2). Catalysed by acetyl-CoA carboxylase, biotin carboxylase subunit: accC (MYVALT_F_00350); acetyl-CoA carboxylase carboxyl transferase subunit alpha: accA (MYVALT_F_02630); acetyl-CoA carboxylase carboxyl transferase subunit beta: accD (MYVALT_F_02140); acetyl-CoA carboxylase biotin carboxyl carrier protein: accB (MYVALT_F_00360).
- Succinate <=> Fumarate. Quinone + Succinate <=> Hydroquinone + Fumarate (R02164, EC 1.3.5.1). Catalysed by succinate dehydrogenase flavoprotein subunit: sdhA (MYVALT_F_02020); succinate dehydrogenase iron-sulfur subunit: sdhB (MYVALT_F_02030); succinate dehydrogenase cytochrome b subunit: MYVALT_F_02000; succinate dehydrogenase membrane anchor subunit: sdhD (MYVALT_F_02010).
- Fumarate <=> (S)-Malate. (S)-Malate <=> Fumarate + H2O (R01082, EC 4.2.1.2). Catalysed by fumarate hydratase, class I: MYVALT_F_02680.
- Oxaloacetate => (S)-Malate. (S)-Malate + NAD+ <=> Oxaloacetate + NADH + H+ (R00342, EC 1.1.1.37). Catalysed by malate dehydrogenase: mdh (MYVALT_F_01970).
- Succinate => Succinyl-CoA. ATP + Succinate + CoA <=> ADP + Orthophosphate + Succinyl-CoA (R00405, EC 6.2.1.5). Catalysed by succinyl-CoA synthetase alpha subunit: sucD (MYVALT_G_01720); succinyl-CoA synthetase beta subunit: sucC (MYVALT_G_01710).
- 2-Oxoglutarate => Isocitrate. Isocitrate + NADP+ <=> 2-Oxoglutarate + CO2 + NADPH + H+ (R00267, EC 1.1.1.42). Catalysed by isocitrate dehydrogenase: MYVALT_F_01080.
- Isocitrate => cis-Aconitate. Isocitrate <=> cis-Aconitate + H2O (R01900, EC 4.2.1.3). Catalysed by aconitate hydratase A / 2-methylisocitrate dehydratase: acoA (MYVALT_F_01960).
- cis-Aconitate => Citrate. Citrate <=> cis-Aconitate + H2O (R01325, EC 4.2.1.3). Catalysed by aconitate hydratase A / 2-methylisocitrate dehydratase: acoA.
- 10-Formyltetrahydrofolate => 5,10-Methenyltetrahydrofolate. 5,10-Methenyltetrahydrofolate + H2O <=> 10-Formyltetrahydrofolate + H+ (R01655, EC 3.5.4.9). Catalysed by methylenetetrahydrofolate dehydrogenase (NADP+) / methenyltetrahydrofolate cyclohydrolase: folD (MYVALT_F_02270).
- 5,10-Methenyltetrahydrofolate => 5,10-Methylenetetrahydrofolate. 5,10-Methylenetetrahydrofolate + NADP+ <=> 5,10-Methenyltetrahydrofolate + NADPH (R01220, EC 1.5.1.5). Catalysed by methylenetetrahydrofolate dehydrogenase (NADP+) / methenyltetrahydrofolate cyclohydrolase: folD.
- 5,10-Methylenetetrahydrofolate => 5-Methyltetrahydrofolate. 5-Methyltetrahydrofolate + NAD+ <=> 5,10-Methylenetetrahydrofolate + NADH + H+ (R07168, EC 1.5.1.54). Catalysed by methylenetetrahydrofolate reductase (NADH): metF (MYVALT_G_00670).

[Compounds on the reference map, across all species]
CO2; Pyruvate; Acetyl-CoA; 2-Oxoglutarate; Acetate; Oxaloacetate; Succinate; Glyoxylate; Formate; Phosphoenolpyruvate; Malonyl-CoA; Succinyl-CoA; Propanoyl-CoA; Tetrahydrofolate; Fumarate; 5,10-Methylenetetrahydrofolate; (S)-Malate; Citrate; 3-Oxopropanoate; Acetyl phosphate; Succinate semialdehyde; 10-Formyltetrahydrofolate; CO; HCO3-; Isocitrate; Acetoacetyl-CoA; cis-Aconitate; 5-Methyltetrahydrofolate; 5,10-Methenyltetrahydrofolate; (3S)-Citryl-CoA; (S)-Methylmalonyl-CoA; Crotonoyl-CoA; Propenoyl-CoA; 4-Hydroxybutanoic acid; (3S)-Citramalyl-CoA; 3-Hydroxypropanoate; (S)-3-Hydroxybutanoyl-CoA; (R)-Methylmalonyl-CoA; L-Malyl-CoA; 3-Hydroxypropionyl-CoA; L-erythro-3-Methylmalyl-CoA; 2-Methylfumaryl-CoA; 4-Hydroxybutyryl-CoA; 3-Methylfumaryl-CoA

[Related pathways]
- Carbon fixation by Calvin cycle
